Chorismate biosynthesis in Caballeronia calidae

Class: Metabolic intermediate biosynthesis. Proteins placed by automatic annotation (unreviewed entries).

Sub-pathway: chorismate from D-erythrose 4-phosphate and phosphoenolpyruvate
Step 1 of 7: 3-deoxy-7-phosphoheptulonate synthase (EC 2.5.1.54). Genes: AWB78_02301 (A0A158B660), AWB78_05063 (A0A158DE87)
  D-erythrose 4-phosphate + phosphoenolpyruvate + H2O = 7-phospho-2-dehydro-3-deoxy-D-arabino-heptonate + phosphate [RHEA:14717]
Step 2 of 7: 3-dehydroquinate synthase (EC 4.2.3.4). Genes: aroB (AWB78_05203, A0A158DIB6)
  7-phospho-2-dehydro-3-deoxy-D-arabino-heptonate = 3-dehydroquinate + phosphate [RHEA:21968]
Step 3 of 7: 3-dehydroquinate dehydratase (EC 4.2.1.10). Genes: aroQ (AWB78_00500, A0A157ZFM4), aroQ (AWB78_04663, A0A158D322), aroQ (AWB78_06798, A0A158ECH4), aroQ (AWB78_07831, A0A158EGQ9)
  3-dehydroquinate = 3-dehydroshikimate + H2O [RHEA:21096]
Step 4 of 7: shikimate dehydrogenase (NADP(+)) (EC 1.1.1.25). Genes: aroE (AWB78_00499, A0A157ZFN9), aroE (AWB78_00938, A0A157ZU31), aroE (AWB78_02915, A0A158BPC8), AWB78_08138 (A0A158EI42), aroE (AWB78_08135, A0A158EJJ3)
  shikimate + NADP(+) = 3-dehydroshikimate + NADPH + H(+) [RHEA:17737]
Step 5 of 7: shikimate kinase (EC 2.7.1.71). Genes: aroK (AWB78_05202, A0A158DK20)
  shikimate + ATP = 3-phosphoshikimate + ADP + H(+) [RHEA:13121]
Step 6 of 7: 3-phosphoshikimate 1-carboxyvinyltransferase (EC 2.5.1.19). Genes: aroA (AWB78_03451, A0A158C3N8)
  3-phosphoshikimate + phosphoenolpyruvate = 5-O-(1-carboxyvinyl)-3-phosphoshikimate + phosphate [RHEA:21256]
Step 7 of 7: chorismate synthase (EC 4.2.3.5). Genes: aroC (AWB78_03715, A0A158CAX6)
  5-O-(1-carboxyvinyl)-3-phosphoshikimate = chorismate + phosphate [RHEA:21020]
